# Sulfur relay system - Xenopus tropicalis (tropical clawed frog)
KEGG pathway xtr04122
Organism: Xenopus tropicalis (tropical clawed frog) (Eukaryotes > Animals > Amphibians > Anura)
The steps and any description are KEGG's general ones. This genome's genes are matched to them by orthology.
Class: Genetic Information Processing > Folding, sorting and degradation

Ubiquitin and ubiquitin-like proteins (Ubls) are signalling messengers that control many cellular functions, such as cell proliferation, apoptosis, and DNA repair. It is suggested that Ub-protein modification evolved from prokaryotic sulfurtransfer systems. Molybdenum cofactor (Moco) and thiamin are sulfur-containing cofactors whose biosynthesis includes a key sulfur transfer step that uses unique sulfur carrier proteins, MoaD and ThiS. Ubiquitin, MoaD, and ThiS are all structurally related proteins whose C-termini are activated through adenylation by homologous E1-like enzymes. s2T biosynthesis may share similar chemistry with Moco and thiamin synthesis. In Saccharomyces cerevisiae, Urm1 and Uba4 function as part of a ubl protein conjugation system, though they have sequence homology to bacterial sulfur-transfer enzymes and the ability to function in sulfur transfer.

## Interactions and regulation (reference wiring, genes placed by orthology)
  nfs1 activates tst/mpst/100492858 [TST].
  tst/mpst/100492858 [TST] activates mocs3.
  ctu1 activates ctu2.
  nfs1 activates mocs3.
  urm1 activates mocs3.
  105945135 [MOCS2B] binds mocs3 and mocs2.

## Genes
  tst (100125137): thiosulfate sulfurtransferase [K01011; EC 2.8.1.1, 2.8.1.2]
  100492858: thiosulfate sulfurtransferase [K01011; EC 2.8.1.1, 2.8.1.2]
  mpst (448116): 3-mercaptopyruvate sulfurtransferase [K01011; EC 2.8.1.1, 2.8.1.2]
  105945135: molybdopterin synthase catalytic subunit [K03635; EC 2.8.1.12]
  nfs1 (100485815): cysteine desulfurase, mitochondrial [K04487; EC 2.8.1.7]
  mocs3 (100491723): adenylyltransferase and sulfurtransferase MOCS3 [K11996; EC 2.7.7.80, 2.8.1.11]
  urm1 (100379922): ubiquitin related modifier 1 [K12161]
  ctu1 (548460): cytoplasmic tRNA 2-thiolation protein 1 [K14168; EC 2.7.7.-]
  ctu2 (548371): cytoplasmic tRNA 2-thiolation protein 2 [K14169]
  mocs2 (100380024): molybdopterin synthase sulfur carrier subunit [K21232]
